# Protein homeostasis > protein quality control > ER Quality Control (ERQC) machinery > calnexin/calreticulin chaperone system > CNX-CRT cycle > membrane-anchored lectin chaperone (CNX)

Organism: Zea mays
Source: MapMan bin assignment (MapMan store resource 537)

Genes assigned to this bin (2):
- LOC100283947 (calnexin)
- LOC542421 (calnexin homolog)

Identifier: 19.1.1.1.1.1
Parent bin: Protein homeostasis > protein quality control > ER Quality Control (ERQC) machinery > calnexin/calreticulin chaperone system > CNX-CRT cycle
